Protein homeostasis > ubiquitin-proteasome system > membrane-associated protein degradation > ER-associated protein degradation (ERAD)
Citrus clementina, MapMan bin assignment (PLAZA 5.0)

Identifier: 19.2.4.2
Parent bin: Protein homeostasis > ubiquitin-proteasome system > membrane-associated protein degradation
Child terms with annotated genes: Protein homeostasis > ubiquitin-proteasome system > membrane-associated protein degradation > ER-associated protein degradation (ERAD) > HRD1 E3 ubiquitin ligase complex (7); Protein homeostasis > ubiquitin-proteasome system > membrane-associated protein degradation > ER-associated protein degradation (ERAD) > substrate extraction (6); Protein homeostasis > ubiquitin-proteasome system > membrane-associated protein degradation > ER-associated protein degradation (ERAD) > substrate processing (4); Protein homeostasis > ubiquitin-proteasome system > membrane-associated protein degradation > ER-associated protein degradation (ERAD) > delivery to proteasome (5)

Protein homeostasis > ubiquitin-proteasome system > membrane-associated protein degradation > ER-associated protein degradation (ERAD) > HRD1 E3 ubiquitin ligase complex (7):
- LOC18033622 (ubiquitin-conjugating enzyme E2 7)
- LOC18045380 (ubiquitin-conjugating enzyme E2 7)
- LOC18045791 (uncharacterized LOC18045791)
- LOC18049748 (ERAD-associated E3 ubiquitin-protein ligase HRD1B)
- LOC18055815 (protein OS-9 homolog)
- LOC18056054 (ERAD-associated E3 ubiquitin-protein ligase component HRD3A)
- LOC18056124 (uncharacterized LOC18056124)

Protein homeostasis > ubiquitin-proteasome system > membrane-associated protein degradation > ER-associated protein degradation (ERAD) > substrate extraction (6):
- LOC18053590 (plant UBX domain-containing protein 1)
- LOC18052383 (derlin-2.2)
- Ciclev10010701m.g
- LOC18042165 (plant UBX domain-containing protein 1)
- LOC18056173 (derlin-1)
- LOC18031864 (derlin-1)

Protein homeostasis > ubiquitin-proteasome system > membrane-associated protein degradation > ER-associated protein degradation (ERAD) > substrate processing (4):
- LOC18033383 (ubiquitin thioesterase otubain-like)
- LOC18033946 (phospholipase A-2-activating protein)
- LOC18039049 (probable ubiquitin conjugation factor E4)
- LOC18040431 (peptide-N(4)-(N-acetyl-beta-glucosaminyl)asparagine amidase)

Protein homeostasis > ubiquitin-proteasome system > membrane-associated protein degradation > ER-associated protein degradation (ERAD) > delivery to proteasome (5):
- LOC18037861 (ubiquitin receptor RAD23b)
- LOC18037438 (ubiquitin domain-containing protein DSK2b)
- LOC18044405 (ubiquitin receptor RAD23d)
- LOC18037928 (ubiquitin receptor RAD23c)
- LOC18054722 (DNA damage-inducible protein 1)
